Organism: Cyphellophora europaea CBS 101466. Proteins placed by automatic annotation (unreviewed entries).

Sub-pathway: dUMP from dCTP (dUTP route)
Step 2 of 2: dUTP diphosphatase (EC 3.6.1.23). Genes: HMPREF1541_02665 (W2S477)
  dUTP + H2O = dUMP + diphosphate + H(+) [RHEA:10248]

Pathway: dUMP biosynthesis (pyrimidine metabolism) in Cyphellophora europaea CBS 101466.
